Organism: Labeo rohita. Proteins placed by automatic annotation (unreviewed entries).

Sub-pathway: D-glyceraldehyde 3-phosphate and acetaldehyde from 2-deoxy-alpha-D-ribose 1-phosphate
Step 2 of 2: deoxyribose-phosphate aldolase (EC 4.1.2.4). Genes: ROHU_025597 (A0A498MK68)
  2-deoxy-D-ribose 5-phosphate = D-glyceraldehyde 3-phosphate + acetaldehyde [RHEA:12821]

Pathway: 2-deoxy-D-ribose 1-phosphate degradation (carbohydrate degradation) in Labeo rohita.
